Organism: Ktedonobacter racemifer DSM 44963. Proteins placed by automatic annotation (unreviewed entries).

Sub-pathway: N-formimidoyl-L-glutamate from L-histidine
Step 1 of 3: histidine ammonia-lyase (EC 4.3.1.3). Genes: Krac_9117 (D6TR69)
  L-histidine = trans-urocanate + NH4(+) [RHEA:21232]
Step 2 of 3: urocanate hydratase (EC 4.2.1.49). Genes: hutU (Krac_8410, D6TMT6)
  4-imidazolone-5-propanoate = trans-urocanate + H2O [RHEA:13101]
Step 3 of 3: imidazolonepropionase (EC 3.5.2.7). Genes: hutI (Krac_9113, D6TR65)
  4-imidazolone-5-propanoate + H2O = N-formimidoyl-L-glutamate [RHEA:23660]

Pathway: L-histidine degradation into L-glutamate (amino-acid degradation) in Ktedonobacter racemifer DSM 44963.
